Methionine Metabolism in Streptococcus minor DSM 17118
Subsystem of EMBL GEMs Streptococcus minor DSM 17118, a genome-scale metabolic model of Streptococcus minor DSM 17118. It holds 19 reactions and 9 genes.
The model file names no subsystems; reactions are grouped by the subsystem or pathway that their identifiers have in BiGG, VMH, KEGG or MetaCyc, so a group may be only a fragment of its pathway.

1. Homoserine O trans acetylase (HSERTA), EC 2.3.1.31
   Acetyl-CoA + L-Homoserine <=> CoA + O Acetyl L homoserine  (cytosol)
   Genes: WP_018166475.1 or WP_018167780.1

2. O acetylhomoserine  thiol  lyase (AHSERL2), EC 2.5.1.49
   Hydrogen sulfide + O Acetyl L homoserine => Acetate + H+ + L-Homocysteine  (cytosol)
   Genes: WP_018167780.1

3. Homocysteine S-methyltransferase (HCYSMT), EC 2.1.1.10
   S-Adenosyl-L-methionine + L-Homocysteine => S-Adenosyl-L-homocysteine + H+ + L-Methionine  (cytosol)

4. S-adenosylhomocysteine nucleosidase (AHCYSNS), EC 3.2.2.9
   S-Adenosyl-L-homocysteine + H2O => Adenine + S-Ribosyl-L-homocysteine  (cytosol)
   Genes: WP_018167781.1

5. S-ribosylhomocysteine cleavage enzyme (RHCCE), EC 4.4.1.21
   S-Ribosyl-L-homocysteine => 4,5-dihydroxy-2,3-pentanedione + L-Homocysteine  (cytosol)
   Genes: WP_018166892.1

6. 4,5-dihydroxy-2,3-pentanedione cyclization (spontaneous) (DHPTDCs)
   4,5-dihydroxy-2,3-pentanedione => H2O + 4-hydroxy-5-methyl-3(2H)-furanone  (cytosol)
   Genes: none (spontaneous)

7. Cytosine 5 methyltransferase (CYTOM), EC 2.1.1.37
   S-Adenosyl-L-methionine + Cytosine <=> S-Adenosyl-L-homocysteine + H+ + 5-Methylcytosine  (cytosol)
   Genes: WP_018165953.1

8. Methionine adenosyltransferase (METAT), EC 2.5.1.6
   ATP + H2O + L-Methionine => S-Adenosyl-L-methionine + Phosphate + Diphosphate  (cytosol)
   Genes: WP_018167049.1

9. Methionine g lyase (METGL), EC 4.4.1.11
   H2O + L-Methionine => 2-Oxobutanoate + Ammonium + Methanethiol  (cytosol)

10. Methionine oxidation (spontaneous) (METOX1s)
   Hydrogen peroxide + L-Methionine => H2O + L-Methionine Sulfoxide  (cytosol)
   Genes: none (spontaneous)

11. L-methionine-S-oxide reductase (METSOXR1), EC 1.8.4.14
   L-Methionine Sulfoxide + Reduced thioredoxin => H2O + L-Methionine + Oxidized thioredoxin  (cytosol)
   Genes: WP_018166566.1

12. Methionine oxidation 2 (spontaneous) (METOX2s)
   Hydrogen peroxide + L-Methionine => H2O + L-methionine-R-sulfoxide  (cytosol)
   Genes: none (spontaneous)

13. L-methionine-R-sulfoxide reductase (METSOXR2), EC 1.8.4.14
   L-methionine-R-sulfoxide + Reduced thioredoxin => H2O + L-Methionine + Oxidized thioredoxin  (cytosol)
   Genes: WP_018166566.1

14. Metb1 (METB1), EC 2.5.1.48
   L-Cysteine + O Acetyl L homoserine => Acetate + L-Cystathionine + H+  (cytosol)

15. Cystathionine b-lyase (CYSTL), EC 4.4.1.8
   L-Cystathionine + H2O => L-Homocysteine + Ammonium + Pyruvate  (cytosol)
   Genes: WP_018167639.1

16. Homoserine O-succinyltransferase (HSST), EC 2.3.1.46
   L-Homoserine + Succinyl-CoA => CoA + O-Succinyl-L-homoserine  (cytosol)
   Genes: WP_018166475.1

17. O succinylhomoserine lyase  H2S (SHSL2), EC 2.5.1.-, 2.5.1.48
   Hydrogen sulfide + O-Succinyl-L-homoserine => L-Homocysteine + Succinate  (cytosol)
   Genes: WP_018167640.1

18. O-succinylhomoserine lyase (H2S) (SHSL2r), EC 2.5.1.48
   Hydrogen sulfide + O-Succinyl-L-homoserine => H+ + L-Homocysteine + Succinate  (cytosol)
   Genes: WP_018167780.1

19. O succinylhomoserine lyase  elimination   reversible (SHSL4r), EC 4.2.99.9
   H2O + O-Succinyl-L-homoserine => 2-Oxobutanoate + H+ + Ammonium + Succinate  (cytosol)
   Genes: WP_018167640.1

Genes: WP_018167781.1, WP_018167780.1, WP_018167639.1, WP_018165953.1, WP_018166475.1, WP_018167049.1, WP_018166566.1, WP_018166892.1, WP_018167640.1